One subsystem of EMBL GEMs Stenoxybacter acetivorans DSM 19021, a genome-scale metabolic model of Stenoxybacter acetivorans DSM 19021: 4 reactions.
The model file names no subsystems; reactions are grouped by the subsystem or pathway that their identifiers have in BiGG, VMH, KEGG or MetaCyc, so a group may be only a fragment of its pathway.

1. Benzoylsuccinyl-CoA thiolase
   CoA + 4 H+ + O-Succinylbenzoyl-CoA <-> Succinyl-CoA + Benzoyl-CoA  (cytosol)

2. Succinyl:benzoate CoA transferase
   4 H+ + Succinyl-CoA + Benzoate <-> Succinate + Benzoyl-CoA  (cytosol)

3. Benzyl alcohol dehydrogenase, EC 1.1.1.90
   NAD+ + Benzyl alcohol <-> H+ + NADH + Benzaldehyde  (cytosol)

4. Benzaldehyde dehydrogenase, EC 1.2.1.29
   H2O + NAD+ + Benzaldehyde -> 2 H+ + NADH + Benzoate  (cytosol)

Subsystem: Aromatic Compound degradation